A KEGG organism pathway
Organism: Osmia lignaria (orchard mason bee) (Eukaryotes > Animals > Insects > Hymenoptera)
Genes are placed on KEGG's reference pathway by orthology. The organism may not use every step.

Interactions and regulation (reference wiring, genes placed by orthology)
117611653 [TGFBR1] activates 117600945 [SMAD3].
ADP activates 117607515 [STK11].
117607515 [STK11] activates 117607707 [PRKAB]/117611811 [PRKAG] and 117606754 [FOXO3] by phosphorylation.
117607707 [PRKAB]/117611811 [PRKAG] activates 117606754 [FOXO3] by phosphorylation.
AMP activates 117607515 [STK11].
117603703 [SMAD4] activates 117600945 [SMAD3].
117610783 [JNK] activates 117606754 [FOXO3] by phosphorylation.
117605149 [NLK] inhibits 117606754 [FOXO3] by phosphorylation.
117609492 [INS] activates 117606071 [INSR]/117600336 [INSR].
117606071 [INSR]/117600336 [INSR] activates 117603591 [IRS1].
117603591 [IRS1] activates 117602051 [PIK3CA_B_D]/117600869 [PIK3R1_2_3].
117602051 [PIK3CA_B_D]/117600869 [PIK3R1_2_3] activates Phosphatidylinositol-3,4,5-trisphosphate.
Phosphatidylinositol-3,4,5-trisphosphate activates 117603960 [PDPK1].
117603960 [PDPK1] activates 117608213 [IKBKA] and 117610213 [AKT] by phosphorylation.
117610213 [AKT] activates 117608213 [IKBKA] by phosphorylation.
117610213 [AKT] inhibits 117606754 [FOXO3] by phosphorylation.
117608213 [IKBKA] inhibits 117606754 [FOXO3] by phosphorylation.
117608213 [IKBKA] inhibits 117610775 [PTEN].
117610775 [PTEN] inhibits Phosphatidylinositol-3,4,5-trisphosphate by dephosphorylation.
117600325 [HOMER] indirectly activates 117602051 [PIK3CA_B_D]/117600869 [PIK3R1_2_3].
117608159 [CSNK1E] activates 117606754 [FOXO3] by phosphorylation.
117604747 [P38] activates 117606754 [FOXO3] by phosphorylation.
117603854 [CDK2] inhibits 117606754 [FOXO3] by phosphorylation.
117602928 [PRMT1] activates 117606754 [FOXO3] by methylation.
117609651 [USP7] inhibits 117606754 [FOXO3].
117606754 [FOXO3] induces expression of 117604949 [CCNB2]/117601949 [CCNB3], 117607822 [CCND2], 117609225 [CCNG2], 117600233 [CDKN1B], 117610243 [PLK1]/117607985 [PLK2]/117611991 [PLK4], 117602180 [GADD45], 117610539 [BNIP3], 117607447 [ATG12], 117609603 [GABARAP], 117611835 [katE], 117602045 [SOD2], 117605841 [ATM], 117608081 [pckA] and 117606253 [FBXO25_32].
117611766 [EGFR] activates 117609391 [GRB2].
117609391 [GRB2] activates 117609205 [SOS].
117609205 [SOS] activates 117608424 [KRAS].
117608424 [KRAS] activates 117610763 [BRAF].
117610763 [BRAF] activates 117607756 [MAP2K1] by phosphorylation.
117607756 [MAP2K1] activates 117605472 [ERK] by phosphorylation.
117605472 [ERK] inhibits 117606754 [FOXO3] by phosphorylation.

Genes
117611653: TGF-beta receptor type-1 isoform X1 [K04674; EC 2.7.11.30]
117603703: mothers against decapentaplegic homolog 4 isoform X1 [K04501]
117600945: mothers against decapentaplegic homolog 3 isoform X1 [K23605]
117607515: serine/threonine-protein kinase STK11 isoform X1 [K07298; EC 2.7.11.1]
117607707: 5'-AMP-activated protein kinase subunit beta-1 [K07199]
117611811: dentin sialophosphoprotein isoform X1 [K07200]
117605149: serine/threonine-protein kinase NLK2 isoform X1 [K04468; EC 2.7.11.24]
117607315: S-phase kinase-associated protein 2 isoform X1 [K03875]
117608258: histone lysine acetyltransferase CREBBP isoform X1 [K04498; EC 2.3.1.48]
117607607: NAD-dependent protein deacetylase sirtuin-1 isoform X1 [K11411; EC 2.3.1.286]
117609651: ubiquitin carboxyl-terminal hydrolase 7 isoform X1 [K11838; EC 3.4.19.12]
117610783: stress-activated protein kinase JNK [K04440; EC 2.7.11.24]
117609492: LIRP-like [K04526]
117606071: insulin receptor-like [K04527; EC 2.7.10.1]
117600336: insulin-like peptide receptor isoform X1 [K04527; EC 2.7.10.1]
117603591: insulin receptor substrate 1 isoform X1 [K16172]
117602051: phosphatidylinositol 4,5-bisphosphate 3-kinase catalytic subunit delta isoform [K00922; EC 2.7.1.153]
117600869: uncharacterized protein LOC117600869 isoform X1 [K02649]
117603960: 3-phosphoinositide-dependent protein kinase 1 isoform X1 [K06276; EC 2.7.11.1]
117608213: inhibitor of nuclear factor kappa-B kinase subunit alpha-like [K04467; EC 2.7.11.10]
117610775: phosphatidylinositol 3,4,5-trisphosphate 3-phosphatase and dual-specificity protein phosphatase PTEN isoform X1 [K01110; EC 3.1.3.16, 3.1.3.48, 3.1.3.67]
117610213: RAC serine/threonine-protein kinase [K04456; EC 2.7.11.1]
117606754: forkhead box protein O [K09408]
117600325: homer protein homolog 1 isoform X1 [K15010]
117608159: casein kinase I-like isoform X1 [K08960; EC 2.7.11.1]
117611766: epidermal growth factor receptor isoform X1 [K04361; EC 2.7.10.1]
117609391: protein enhancer of sevenless 2B [K04364]
117609205: protein son of sevenless isoform X1 [K03099]
117608424: ras-like protein 1 [K07827]
117610763: raf homolog serine/threonine-protein kinase Raf isoform X1 [K04365; EC 2.7.11.1]
117607756: dual specificity mitogen-activated protein kinase kinase dSOR1 isoform X1 [K04368; EC 2.7.12.2]
117605472: mitogen-activated protein kinase 1 isoform X1 [K04371; EC 2.7.11.24]
117604747: mitogen-activated protein kinase p38b-like isoform X1 [K04441; EC 2.7.11.24]
117603854: cyclin-dependent kinase 2-like isoform X1 [K02206; EC 2.7.11.22]
117602928: protein arginine N-methyltransferase 1 isoform X1 [K11434; EC 2.1.1.319]
117611628: fork head domain transcription factor slp1-like [K09385]
117604949: uncharacterized protein LOC117604949 [K21770]
117601949: G2/mitotic-specific cyclin-B3 [K21771]
117607822: G1/S-specific cyclin-D2 isoform X1 [K10151]
117609225: cyclin G [K10146]
117600233: uncharacterized protein LOC117600233 isoform X1 [K06624]
117610243: serine/threonine-protein kinase polo [K06631; EC 2.7.11.21]
117607985: serine/threonine-protein kinase PLK1-like isoform X1 [K08861; EC 2.7.11.21]
117611991: serine/threonine-protein kinase PLK4 [K08863; EC 2.7.11.21]
117602180: uncharacterized protein LOC117602180 [K04402]
117610539: BCL2/adenovirus E1B 19 kDa protein-interacting protein 3 [K15464]
117607447: autophagy protein 12-like [K08336]
117609603: gamma-aminobutyric acid receptor-associated protein [K08341]
117611835: catalase [K03781; EC 1.11.1.6]
117602045: superoxide dismutase [Mn], mitochondrial [K04564; EC 1.15.1.1]
117605841: serine-protein kinase ATM isoform X1 [K04728; EC 2.7.11.1]
117608081: phosphoenolpyruvate carboxykinase [GTP]-like [K01596; EC 4.1.1.32]
117606253: F-box only protein 32 isoform X1 [K10305]

Name of this pathway: FoxO signaling pathway - Osmia lignaria (orchard mason bee)
KEGG pathway olg04068
Class: Environmental Information Processing > Signal transduction
